One subsystem of 52773.3 (emmamglass/Bacterial_Pathogens_GENRE_Database), a genome-scale metabolic model of Schaalia meyeri: 7 reactions and 7 genes.
The model file names no subsystems; reactions are grouped by the subsystem or pathway that their identifiers have in BiGG, VMH, KEGG or MetaCyc, so a group may be only a fragment of its pathway.
The model names genes by KEGG entries, such as amy:ADJ76_00050. These are probably homologs, not this organism's own genes.

reaction | equation | compartment | EC | gene rule | PMID
Fructose-Bisphosphate Aldolase, Putative | Glyceraldehyde3-phosphate + Glycerone-phosphate ⇌ D-fructose-1,6-bisphosphate | cytosol | 4.1.2.13 | amy:ADJ76_00050 | -
Phosphofructokinase | ATP + D-fructose-6-phosphate ⇌ ADP + H+ + D-fructose-1,6-bisphosphate | cytosol | 2.7.1.11 | amy:ADJ76_00810 | -
(2S)-Lactyl-2-Diphospho-5'-Guanosine:7,8-Didemethyl-8-Hydroxy-5-Deazariboflavin Lactylphosphotransferase | 7,8-didemethyl-8-hydroxy-5-deazariboflavin + lactyl-(2)-diphospho-(5')-guanosine → 10-[(2S,3S,4R)-5-{[(1S)-1-carboxylatoethyl phosphonato]oxy}-2,3,4-trihydroxypentyl]-8-hydroxy- 2,4-dioxo-2H,3H,4H,10H-pyrimido[4,5-b]quinolin-3-ide + H+ + GMP | cytosol | 2.7.8.28 | gah:GAH_01892 | -
Coenzyme B:coenzyme M:methanophenazine oxidoreductase | CoM-S-S-CoB + Dihydromethanophenazine ⇌ HTP + Methanophenazine + CoM | cytosol | 1.8.98.1 | cbae:COR50_13570 | -
5,10-methylenetetrahydromethanopterin:glycine hydroxymethyltransferase | H4MPT + L-Serine ⇌ 5,10-Methylenetetrahydromethanopterin + H2O + Glycine | cytosol | 2.1.2.-, 2.1.2.1 | amy:ADJ76_01005 or emt:CPZ25_004365 | -
Formylmethanofuran:(acceptor) oxidoreductase | Formylmethanofuran + H2O + A ⇌ Methanofuran + CO2 + AH2 | cytosol | 1.2.99.5 | mhz:Metho_1080 | -
rxn07849 | H2O + Formylmethanofuran ⇌ Formate + Methanofuran | cytosol | 1.2.99.5 | mhz:Metho_1080 | -

Subsystem: Methane metabolism